CDP-diacylglycerol degradation in Oryzomonas rubra

Class: Phospholipid metabolism. Proteins placed by automatic annotation (unreviewed entries).

Sub-pathway: phosphatidate from CDP-diacylglycerol
Step 1 of 1: CDP-diacylglycerol diphosphatase (EC 3.6.1.26). Genes: ET418_07145 (A0A5A9XK65)
  a CDP-1,2-diacyl-sn-glycerol + H2O = a 1,2-diacyl-sn-glycero-3-phosphate + CMP + 2 H(+) [RHEA:15221]
